Gut microbiome atlas model msp_0069: D-Alanine metabolism
Organism: Bacteroides vulgatus (metagenomic species pangenome msp_0069)
3 reactions.
The model file names no subsystems; reactions are grouped by the subsystem or pathway that their identifiers have in BiGG, VMH, KEGG or MetaCyc, so a group may be only a fragment of its pathway.

1. L-Alanine racemase, EC 5.1.1.1
   L-Alanine <=> D-Alanine  (cytosol)

2. D-AlanineD-Alanine ligase (ADP-forming), EC 6.3.2.4
   ATP + 2 D-Alanine => ADP + Phosphate + H+ + Ala-Ala  (cytosol)

3. D-Alanine:poly(ribitol phosphate) ligase (AMP-forming), EC 6.1.1.13
   ATP + D-Alanine + (Ribitol phosphate)n <=> PPi + AMP + O-D-Alanyl-poly(ribitol phosphate)  (cytosol)